Glutamate metabolism in Arhodomonas aquaeolei DSM 8974
Subsystem of EMBL GEMs Arhodomonas aquaeolei DSM 8974, a genome-scale metabolic model of Arhodomonas aquaeolei DSM 8974. It holds 5 reactions and 6 genes.
The model file names no subsystems; reactions are grouped by the subsystem or pathway that their identifiers have in BiGG, VMH, KEGG or MetaCyc, so a group may be only a fragment of its pathway.

1. Glutamine synthetase (GLNS), EC 6.3.1.2
   ATP + L-Glutamate + Ammonium → ADP + L-Glutamine + H+ + Phosphate  (cytosol)
   Genes: WP_018717441.1

2. Glutaminase (GLUN), EC 6.3.5.5
   L-Glutamine + H2O → L-Glutamate + Ammonium  (cytosol)
   Genes: WP_018719350.1

3. Glutamate Decarboxylase (GLUDC), EC 4.1.1.15
   L-Glutamate + H+ → 4-Aminobutanoate + CO2  (cytosol)
   Genes: WP_018717589.1

4. Glutamate dehydrogenase  NAD (GLUDxi), EC 1.4.1.4
   L-Glutamate + H2O + Nicotinamide adenine dinucleotide → 2-Oxoglutarate + H+ + Nicotinamide adenine dinucleotide - reduced + Ammonium  (cytosol)
   Genes: WP_018718067.1

5. Glutamate synthase (NADPH) (GLUSy), EC 1.4.1.13
   2-Oxoglutarate + L-Glutamine + H+ + Nicotinamide adenine dinucleotide phosphate - reduced → 2 L-Glutamate + Nicotinamide adenine dinucleotide phosphate  (cytosol)
   Genes: WP_018718654.1 and WP_018718655.1

Genes: WP_018717441.1, WP_018717589.1, WP_018718067.1, WP_018719350.1, WP_018718654.1, WP_018718655.1